Organism: Chaetomium globosum CBS 148.51. Proteins placed by automatic annotation (unreviewed entries).

Sub-pathway: D-glyceraldehyde 3-phosphate and glycerone phosphate from D-glucose
Step 1 of 4: hexokinase (EC 2.7.1.1). Genes: CHGG_01082 (Q2HFC2)
  a D-hexose + ATP = a D-hexose 6-phosphate + ADP + H(+) [RHEA:22740]
  D-fructose + ATP = D-fructose 6-phosphate + ADP + H(+) [RHEA:16125]
Step 2 of 4: glucose-6-phosphate isomerase (EC 5.3.1.9). Genes: pgi (CHGG_04416, Q2H1D0)
  alpha-D-glucose 6-phosphate = beta-D-fructose 6-phosphate [RHEA:11816]
Step 3 of 4: 6-phosphofructokinase (EC 2.7.1.11). Genes: CHGG_06267 (Q2H4Z8)
  beta-D-fructose 6-phosphate + ATP = beta-D-fructose 1,6-bisphosphate + ADP + H(+) [RHEA:16109]
Step 4 of 4: fructose-bisphosphate aldolase (EC 4.1.2.13). Genes: CHGG_10812 (Q2GMJ2), CHGG_04453 (Q2H193)
  beta-D-fructose 1,6-bisphosphate = D-glyceraldehyde 3-phosphate + dihydroxyacetone phosphate [RHEA:14729]

Sub-pathway: D-glyceraldehyde 3-phosphate from glycerone phosphate
Step 1 of 1: triose-phosphate isomerase (EC 5.3.1.1). Genes: CHGG_03227 (Q2H977)
  D-glyceraldehyde 3-phosphate = dihydroxyacetone phosphate [RHEA:18585]

Sub-pathway: pyruvate from D-glyceraldehyde 3-phosphate
Step 1 of 5: glyceraldehyde-3-phosphate dehydrogenase (phosphorylating) (EC 1.2.1.12); glyceraldehyde-3-phosphate dehydrogenase (NAD(P)(+)) (phosphorylating) (EC 1.2.1.59). Genes: CHGG_07980 (Q2GVM4)
  D-glyceraldehyde 3-phosphate + phosphate + NAD(+) = (2R)-3-phospho-glyceroyl phosphate + NADH + H(+) [RHEA:10300]
Step 3 of 5: phosphoglycerate mutase (2,3-diphosphoglycerate-dependent) (EC 5.4.2.11); phosphoglycerate mutase (2,3-diphosphoglycerate-independent) (EC 5.4.2.12). Genes: CHGG_09631 (Q2GQX3)
  (2R)-2-phosphoglycerate = (2R)-3-phosphoglycerate [RHEA:15901]
Step 4 of 5: phosphopyruvate hydratase (EC 4.2.1.11). Genes: CHGG_00958 (Q2HFP6)
  (2R)-2-phosphoglycerate = phosphoenolpyruvate + H2O [RHEA:10164]
Step 5 of 5: pyruvate kinase (EC 2.7.1.40). Genes: CHGG_09793 (Q2GQG1)
  pyruvate + ATP = phosphoenolpyruvate + ADP + H(+) [RHEA:18157]

Not placed at a step:
Other members. Genes: CHGG_04450 (Q2H196), CHGG_03841 (Q2H305), CHGG_06197 (Q2H568)

Pathway: glycolysis (carbohydrate degradation) in Chaetomium globosum CBS 148.51.
